Tyrosine metabolism - Candidatus Nitrosopelagicus brevis
KEGG pathway nbv00350
Organism: Candidatus Nitrosopelagicus brevis (Prokaryotes > Archaea > Nitrososphaerota > Nitrosopelagicus)
The steps and any description are KEGG's general ones. This genome's genes are matched to them by orthology.
Class: Metabolism > Amino acid metabolism

Reactions:
* L-Tyrosine <=> 3-(4-Hydroxyphenyl)pyruvate. L-Tyrosine + 2-Oxoglutarate <=> 3-(4-Hydroxyphenyl)pyruvate + L-Glutamate (R00734, EC 2.6.1.1, 2.6.1.9). Catalysed by aspartate aminotransferase: T478_0471; histidinol-phosphate aminotransferase: hisC (T478_1290).
* 3,4-Dihydroxyphenylethyleneglycol <=> 3,4-Dihydroxymandelaldehyde. 3,4-Dihydroxyphenylethyleneglycol + NAD+ <=> 3,4-Dihydroxymandelaldehyde + NADH + H+ (R04880, EC 1.1.1.1). Catalysed by alcohol dehydrogenase, propanol-preferring: T478_0521, T478_0389.
